# VDAC3
Organism: Homo sapiens

Predicted complexes listed under this subunit:
VDAC3, MTCH2 [hu.MAP2]
GOLIM4, ERLIN1, ABCD1, C6orf120, PIP4P1, MMGT1, TMUB1, FAM8A1, VDAC3 [hu.MAP3]
SERPINE2, COL4A5, COL4A4, NR1H2, COL4A3, COL4A6, VDAC3 [Compleat, NetworkBlast]